Isopentenyl diphosphate biosynthesis via DXP pathway in Streptococcus ovuberis

Class: Isoprenoid biosynthesis. Proteins placed by automatic annotation (unreviewed entries).

Sub-pathway: isopentenyl diphosphate from 1-deoxy-D-xylulose 5-phosphate
Step 2 of 6: 2-C-methyl-D-erythritol 4-phosphate cytidylyltransferase (EC 2.7.7.60). Genes: ispD (HF992_00675, A0A7X6MX46)
  2-C-methyl-D-erythritol 4-phosphate + CTP + H(+) = 4-CDP-2-C-methyl-D-erythritol + diphosphate [RHEA:13429]
